# Photosynthesis > calvin cycle > ribulose-1,5-bisphosphat carboxylase/oxygenase (RuBisCo) activity > RuBisCo regulation > rbcL-mRNA stability factor (MRL1)

Organism: Marchantia polymorpha
Source: MapMan bin assignment (MapMan store resource 538)

Genes assigned to this bin (2):
- mapoly0039s0078
- mapoly0039s0079

Identifier: 1.2.1.3.5
Parent bin: Photosynthesis > calvin cycle > ribulose-1,5-bisphosphat carboxylase/oxygenase (RuBisCo) activity > RuBisCo regulation
